ME3: predicted functional interactions
Reactome functional interaction network. Organism: Homo sapiens.

ME3 has a predicted functional interaction (classifier score) with ME2 (0.93).